MapMan bin: Cell wall organisation > hemicellulose > xyloglucan > modification and degradation > xyloglucan O-acetyltransferase (AXY9)
Species: Arabidopsis thaliana
Database: MapMan bin assignment (MapMan store resource 532)
Identifier: 21.2.1.2.1
Parent bin: Cell wall organisation > hemicellulose > xyloglucan > modification and degradation

Genes assigned to this bin (1):
- AT3G03210 (Pmr5/Cas1p GDSL/SGNH-like acyl-esterase family protein)
